Phenylalanine, tyrosine and tryptophan biosynthesis - Methanofollis aquaemaris
KEGG pathway maqe00400
Organism: Methanofollis aquaemaris (Prokaryotes > Archaea > Methanobacteriota > Methanofollis)
Derived from the reference map by orthology, which does not show that the pathway is active here.
Class: Metabolism > Amino acid metabolism

Tryptophan biosynthesis, chorismate => tryptophan (module M00023, complete in this genome):
(1) Chorismate => Anthranilate. Chorismate + Ammonia <=> Anthranilate + Pyruvate + H2O (R00985, EC 4.1.3.27). Catalysed by anthranilate synthase component I: RJ40_07510; anthranilate synthase component II: RJ40_07505. Alternatively: Chorismate + L-Glutamine <=> Anthranilate + Pyruvate + L-Glutamate (R00986, EC 4.1.3.27). Catalysed by anthranilate synthase component I: RJ40_07510; anthranilate synthase component II: RJ40_07505.
(2) Anthranilate <=> N-(5-Phospho-D-ribosyl)anthranilate. N-(5-Phospho-D-ribosyl)anthranilate + Diphosphate <=> Anthranilate + 5-Phospho-alpha-D-ribose 1-diphosphate (R01073, EC 2.4.2.18). Catalysed by anthranilate phosphoribosyltransferase: trpD (RJ40_07500).
(3) N-(5-Phospho-D-ribosyl)anthranilate <=> 1-(2-Carboxyphenylamino)-1-deoxy-D-ribulose 5-phosphate (R03509, EC 5.3.1.24). Catalysed by phosphoribosylanthranilate isomerase: RJ40_06195, RJ40_07490.
(4) 1-(2-Carboxyphenylamino)-1-deoxy-D-ribulose 5-phosphate <=> Indoleglycerol phosphate. 1-(2-Carboxyphenylamino)-1-deoxy-D-ribulose 5-phosphate <=> Indoleglycerol phosphate + CO2 + H2O (R03508, EC 4.1.1.48). Catalysed by indole-3-glycerol phosphate synthase: RJ40_07495.
(5) Indoleglycerol phosphate <=> L-Tryptophan. L-Serine + Indoleglycerol phosphate <=> L-Tryptophan + D-Glyceraldehyde 3-phosphate + H2O (R02722, EC 4.2.1.20). Catalysed by tryptophan synthase alpha chain: RJ40_07480; tryptophan synthase beta chain: trpB (RJ40_07485); tryptophan synthase beta chain: RJ40_07515.

Shikimate pathway, phosphoenolpyruvate + erythrose-4P => chorismate (module M00022, partly present):
(1) Phosphoenolpyruvate + D-Erythrose 4-phosphate => 2-Dehydro-3-deoxy-D-arabino-heptonate 7-phosphate. Reaction R01826. No gene is listed for this step.
(2) 2-Dehydro-3-deoxy-D-arabino-heptonate 7-phosphate => 3-Dehydroquinate. Reaction R03083. No gene is listed for this step.
(3) 3-Dehydroquinate <=> 3-Dehydroshikimate. 3-Dehydroquinate <=> 3-Dehydroshikimate + H2O (R03084, EC 4.2.1.10). Catalysed by 3-dehydroquinate dehydratase I: RJ40_08680.
(4) 3-Dehydroshikimate <=> Shikimate. Reaction R02413. No gene is listed for this step.
(5) Shikimate => Shikimate 3-phosphate. ATP + Shikimate <=> ADP + Shikimate 3-phosphate (R02412, EC 2.7.1.71). Catalysed by shikimate kinase: RJ40_07175.
(6) Shikimate 3-phosphate <=> 5-O-(1-Carboxyvinyl)-3-phosphoshikimate. Phosphoenolpyruvate + Shikimate 3-phosphate <=> Orthophosphate + 5-O-(1-Carboxyvinyl)-3-phosphoshikimate (R03460, EC 2.5.1.19). Catalysed by 3-phosphoshikimate 1-carboxyvinyltransferase: aroA (RJ40_08650).
(7) 5-O-(1-Carboxyvinyl)-3-phosphoshikimate => Chorismate. 5-O-(1-Carboxyvinyl)-3-phosphoshikimate <=> Chorismate + Orthophosphate (R01714, EC 4.2.3.5). Catalysed by chorismate synthase: RJ40_08640.

Further reactions:
- Chorismate <=> Prephenate (R01715, EC 5.4.99.5). Catalysed by chorismate mutase: RJ40_08695.
- Phenylpyruvate <=> L-Phenylalanine. L-Phenylalanine + 2-Oxoglutarate <=> Phenylpyruvate + L-Glutamate (R00694, EC 2.6.1.1, 2.6.1.9). Catalysed by aspartate aminotransferase: RJ40_00185, RJ40_01755, RJ40_07575; histidinol-phosphate aminotransferase: RJ40_03335.
- 3-(4-Hydroxyphenyl)pyruvate <=> L-Tyrosine. L-Tyrosine + 2-Oxoglutarate <=> 3-(4-Hydroxyphenyl)pyruvate + L-Glutamate (R00734, EC 2.6.1.1, 2.6.1.9). Catalysed by aspartate aminotransferase: RJ40_00185, RJ40_01755, RJ40_07575; histidinol-phosphate aminotransferase: RJ40_03335.
- Indoleglycerol phosphate <=> Indole. Indoleglycerol phosphate <=> Indole + D-Glyceraldehyde 3-phosphate (R02340, EC 4.2.1.20). Catalysed by tryptophan synthase alpha chain: RJ40_07480; tryptophan synthase beta chain: trpB; tryptophan synthase beta chain: RJ40_07515.
- Indole => L-Tryptophan. L-Serine + Indole <=> L-Tryptophan + H2O (R00674, EC 4.2.1.20). Catalysed by tryptophan synthase alpha chain: RJ40_07480; tryptophan synthase beta chain: trpB; tryptophan synthase beta chain: RJ40_07515.
- D-Fructose 1,6-bisphosphate => 6-Deoxy-5-ketofructose 1-phosphate. Methylglyoxal + D-Fructose 1,6-bisphosphate <=> D-Glyceraldehyde 3-phosphate + 6-Deoxy-5-ketofructose 1-phosphate (R10049, EC 2.2.1.11). Catalysed by fructose-bisphosphate aldolase / 6-deoxy-5-ketofructose 1-phosphate synthase: RJ40_00525.
- 6-Deoxy-5-ketofructose 1-phosphate + L-Aspartate 4-semialdehyde => 2-Amino-3,7-dideoxy-D-threo-hept-6-ulosonic acid. L-Aspartate 4-semialdehyde + 6-Deoxy-5-ketofructose 1-phosphate <=> 2-Amino-3,7-dideoxy-D-threo-hept-6-ulosonic acid + Hydroxypyruvaldehyde phosphate (R08568, EC 2.2.1.10). Catalysed by fructose-bisphosphate aldolase / 2-amino-3,7-dideoxy-D-threo-hept-6-ulosonate synthase: RJ40_08670, RJ40_08675.
- 2-Amino-3,7-dideoxy-D-threo-hept-6-ulosonic acid => 3-Dehydroquinate. 2-Amino-3,7-dideoxy-D-threo-hept-6-ulosonic acid + H2O + NAD+ <=> 3-Dehydroquinate + Ammonia + NADH + H+ (R08569, EC 1.4.1.24). Catalysed by 3-dehydroquinate synthase II: RJ40_08665.
- D-Fructose 1-phosphate => 6-Deoxy-5-ketofructose 1-phosphate. Methylglyoxal + D-Fructose 1-phosphate <=> D-Glyceraldehyde + 6-Deoxy-5-ketofructose 1-phosphate (R10050, EC 2.2.1.11). Catalysed by fructose-bisphosphate aldolase / 6-deoxy-5-ketofructose 1-phosphate synthase: RJ40_00525.

Modules complete in this genome:
- Tryptophan biosynthesis, chorismate => tryptophan (M00023)
